MapMan bin: RNA biosynthesis > transcriptional regulation > transcription factor (TIFY)
Species: Setaria viridis
Database: MapMan bin assignment (PLAZA 5.0)
Identifier: 15.5.43
Parent bin: RNA biosynthesis > transcriptional regulation

Genes assigned to this bin (12):
- LOC117845399 (protein TIFY 10b)
- LOC117839921 (protein TIFY 10a)
- LOC117848350 (protein TIFY 3)
- LOC140221138 (protein TIFY 11d-like)
- LOC117846536 (protein TIFY 10c)
- Sevir.9G255300
- LOC117845184 (protein TIFY 6b)
- LOC117835893 (protein TIFY 11e)
- LOC117836946 (protein TIFY 11a)
- LOC117861546 (protein TIFY 6a)
- LOC117836106 (protein TIFY 11c)
- LOC117840441 (protein TIFY 11b)
